Vitamin digestion and absorption - Mugil cephalus (flathead mullet)
KEGG pathway mcep04977
Organism: Mugil cephalus (flathead mullet) (Eukaryotes > Animals > Fishes > other Teleostei)
Derived from the reference map by orthology, which does not show that the pathway is active here.
Class: Organismal Systems > Digestive system

Interactions and regulation (reference wiring, genes placed by orthology)
  Key: -> activation, -| inhibition, => induced expression, =| repressed expression, --- binding, -+- dissociation, ..> indirect effect, -/- lost interaction, ... state change.
  cubn --- amn
  Cyanocobalamin/Methylcobalamin/Cobamide coenzyme --- cubn
  Cyanocobalamin/Methylcobalamin/Cobamide coenzyme --- mmachc
  tcn2 --- Cyanocobalamin/Methylcobalamin/Cobamide coenzyme

Genes
  lrata (125000078): lecithin retinol acyltransferase A [K00678; EC 2.3.1.135]
  si:dkey-30k22.5 (125000083): lecithin retinol acyltransferase family protein [K00678; EC 2.3.1.135]
  lratb.2 (125009964): lecithin retinol acyltransferase B, tandem duplicate 2 [K00678; EC 2.3.1.135]
  125010096: phosphatidylcholine-retinol O-acyltransferase [K00678; EC 2.3.1.135]
  btd (125019389): biotinidase [K01435; EC 3.5.1.12]
  124996198: multidrug resistance-associated protein 1-like isoform X1 [K05665; EC 7.6.2.3]
  abcc1 (124997343): multidrug resistance-associated protein 1 [K05665; EC 7.6.2.3]
  abcc6a (125004712): multidrug resistance-associated protein 1 [K05665; EC 7.6.2.3]
  abcd4 (124999205): ATP-binding cassette sub-family D member 4 isoform X1 [K05678; EC 7.6.2.8]
  125017012: apolipoprotein A-IV-like [K08760]
  scarb1 (124996921): scavenger receptor class B member 1 isoform X1 [K13885]
  slc5a6a (124998782): solute carrier family 5 member 6a isoform X1 [K14386]
  slc5a6b (125024217): solute carrier family 5 member 6 [K14386]
  apoba (125023974): apolipoprotein B-100 [K14462]
  slc19a1 (125000578): LOW QUALITY PROTEIN: reduced folate transporter [K14609]
  slc19a2 (125001163): thiamine transporter 1 [K14610]
  slc19a3a (125013460): thiamine transporter 1 [K14610]
  slc19a3b (125013461): solute carrier family 19 member 3b [K14610]
  slc23a4 (125014815): xan_ur_permease domain-containing protein [K14611]
  si:dkey-106n21.1 (125014997): LOW QUALITY PROTEIN: solute carrier family 23 member 2 [K14611]
  slc23a1 (125021023): solute carrier family 23 member 1 isoform X1 [K14611]
  slc46a1 (125013348): proton-coupled folate transporter [K14613]
  cubn (125016943): cubilin [K14616]
  lmbrd1 (125019095): LMBR1 domain-containing protein 1 [K14617]
  mmachc (125009286): cyanocobalamin reductase (cyanide-eliminating) / alkylcobalamin dealkylase [K14618; EC 1.16.1.6, 2.5.1.151]
  tcn2 (125012163): transcobalamin-2 [K14619]
  slc52a3-1 (124997581): solute carrier family 52, riboflavin transporter, member 3-A [K14620]
  125016892: riboflavin transporter 2-like [K14620]
  slc52a3-2a (125020052): riboflavin transporter 2 [K14620]
  124999095: phospholipase B1, membrane-associated-like [K14621; EC 3.1.1.4, 3.1.1.5]
  124999530: phospholipase B1, membrane-associated-like [K14621; EC 3.1.1.4, 3.1.1.5]
  plb1 (125023146): phospholipase B1, membrane-associated [K14621; EC 3.1.1.4, 3.1.1.5]
  125023391: phospholipase B1, membrane-associated-like isoform X1 [K14621; EC 3.1.1.4, 3.1.1.5]
  amn (124998174): protein amnionless [K18259]
